Pathway: Aminoacyl-tRNA biosynthesis - Bartonella taylorii
KEGG pathway btay00970
Organism: Bartonella taylorii (Prokaryotes > Bacteria > Alphaproteobacteria > Bartonella)
Derived from the reference map by orthology, which does not show that the pathway is active here.
Class: Genetic Information Processing > Translation

Reactions
  L-Tyrosine => L-Tyrosyl-tRNA(Tyr). ATP + L-Tyrosine + tRNA(Tyr) <=> AMP + Diphosphate + L-Tyrosyl-tRNA(Tyr) (R02918, EC 6.1.1.1). Catalysed by tyrosyl-tRNA synthetase: tyrS (LAJ60_01215).
  L-Alanine => L-Alanyl-tRNA. ATP + L-Alanine + tRNA(Ala) <=> AMP + Diphosphate + L-Alanyl-tRNA (R03038, EC 6.1.1.7). Catalysed by alanyl-tRNA synthetase: alaS (LAJ60_02125).
  L-Arginine => L-Arginyl-tRNA(Arg). ATP + L-Arginine + tRNA(Arg) <=> AMP + Diphosphate + L-Arginyl-tRNA(Arg) (R03646, EC 6.1.1.19). Catalysed by arginyl-tRNA synthetase: argS (LAJ60_01990).
  L-Asparaginyl-tRNA(Asn) => L-Aspartyl-tRNA(Asn). L-Asparaginyl-tRNA(Asn) + L-Glutamate + Orthophosphate + ADP <=> L-Aspartyl-tRNA(Asn) + L-Glutamine + ATP + H2O (R04212, EC 6.3.5.6). Catalysed by aspartyl-tRNA(Asn)/glutamyl-tRNA(Gln) amidotransferase subunit A: gatA (LAJ60_01440); aspartyl-tRNA(Asn)/glutamyl-tRNA(Gln) amidotransferase subunit B: gatB (LAJ60_00600); aspartyl-tRNA(Asn)/glutamyl-tRNA(Gln) amidotransferase subunit C: gatC (LAJ60_01445).
  L-Cysteine => L-Cysteinyl-tRNA(Cys). ATP + L-Cysteine + tRNA(Cys) <=> AMP + Diphosphate + L-Cysteinyl-tRNA(Cys) (R03650, EC 6.1.1.16). Catalysed by cysteinyl-tRNA synthetase: cysS (LAJ60_00215).
  Glutaminyl-tRNA => L-Glutamyl-tRNA(Gln). Glutaminyl-tRNA + L-Glutamate + Orthophosphate + ADP <=> L-Glutamyl-tRNA(Gln) + L-Glutamine + ATP + H2O (R03905, EC 6.3.5.7). Catalysed by aspartyl-tRNA(Asn)/glutamyl-tRNA(Gln) amidotransferase subunit A: gatA; aspartyl-tRNA(Asn)/glutamyl-tRNA(Gln) amidotransferase subunit B: gatB; aspartyl-tRNA(Asn)/glutamyl-tRNA(Gln) amidotransferase subunit C: gatC.
  Glycine => Glycyl-tRNA(Gly). ATP + Glycine + tRNA(Gly) <=> AMP + Diphosphate + Glycyl-tRNA(Gly) (R03654, EC 6.1.1.14). Catalysed by glycyl-tRNA synthetase alpha chain: LAJ60_07960; glycyl-tRNA synthetase beta chain: glyS (LAJ60_07955).
  L-Histidine => L-Histidyl-tRNA(His). ATP + L-Histidine + tRNA(His) <=> AMP + Diphosphate + L-Histidyl-tRNA(His) (R03655, EC 6.1.1.21). Catalysed by histidyl-tRNA synthetase: hisS (LAJ60_04185).
  L-Isoleucine => L-Isoleucyl-tRNA(Ile). ATP + L-Isoleucine + tRNA(Ile) <=> AMP + Diphosphate + L-Isoleucyl-tRNA(Ile) (R03656, EC 6.1.1.5). Catalysed by isoleucyl-tRNA synthetase: ileS (LAJ60_07465).
  L-Leucine => L-Leucyl-tRNA. ATP + L-Leucine + tRNA(Leu) <=> AMP + Diphosphate + L-Leucyl-tRNA (R03657, EC 6.1.1.4). Catalysed by leucyl-tRNA synthetase: leuS (LAJ60_05580).
  L-Lysine => L-Lysyl-tRNA. ATP + L-Lysine + tRNA(Lys) <=> AMP + Diphosphate + L-Lysyl-tRNA (R03658, EC 6.1.1.6). Catalysed by lysyl-tRNA synthetase, class I: LAJ60_06330.
  L-Methionine => L-Methionyl-tRNA. ATP + L-Methionine + tRNA(Met) <=> AMP + Diphosphate + L-Methionyl-tRNA (R03659, EC 6.1.1.10). Catalysed by methionyl-tRNA synthetase: metG (LAJ60_01320).
  L-Methionyl-tRNA + 10-Formyltetrahydrofolate <=> Tetrahydrofolate + N-Formylmethionyl-tRNA (R03940, EC 2.1.2.9). Catalysed by methionyl-tRNA formyltransferase: fmt (LAJ60_06555).
  L-Phenylalanine => L-Phenylalanyl-tRNA(Phe). ATP + L-Phenylalanine + tRNA(Phe) <=> AMP + Diphosphate + L-Phenylalanyl-tRNA(Phe) (R03660, EC 6.1.1.20). Catalysed by phenylalanyl-tRNA synthetase alpha chain: pheS (LAJ60_06600); phenylalanyl-tRNA synthetase beta chain: pheT (LAJ60_06605).
  L-Proline => L-Prolyl-tRNA(Pro). ATP + L-Proline + tRNA(Pro) <=> AMP + Diphosphate + L-Prolyl-tRNA(Pro) (R03661, EC 6.1.1.15). Catalysed by prolyl-tRNA synthetase: LAJ60_01155.
  L-Serine => L-Seryl-tRNA(Ser). ATP + L-Serine + tRNA(Ser) <=> AMP + Diphosphate + L-Seryl-tRNA(Ser) (R03662, EC 6.1.1.11). Catalysed by seryl-tRNA synthetase: serS (LAJ60_00420).
  L-Threonine => L-Threonyl-tRNA(Thr). ATP + L-Threonine + tRNA(Thr) <=> AMP + Diphosphate + L-Threonyl-tRNA(Thr) (R03663, EC 6.1.1.3). Catalysed by threonyl-tRNA synthetase: thrS (LAJ60_01625).
  L-Tryptophan => L-Tryptophanyl-tRNA(Trp). ATP + L-Tryptophan + tRNA(Trp) <=> AMP + Diphosphate + L-Tryptophanyl-tRNA(Trp) (R03664, EC 6.1.1.2). Catalysed by tryptophanyl-tRNA synthetase: trpS (LAJ60_04125).
  L-Valine => L-Valyl-tRNA(Val). ATP + L-Valine + tRNA(Val) <=> AMP + Diphosphate + L-Valyl-tRNA(Val) (R03665, EC 6.1.1.9). Catalysed by valyl-tRNA synthetase: LAJ60_02330.
  L-Aspartate => L-Aspartyl-tRNA(Asp). tRNA(Asp) + L-Aspartate + ATP <=> L-Aspartyl-tRNA(Asp) + Diphosphate + AMP (R05577, EC 6.1.1.12). Catalysed by aspartyl-tRNA synthetase: aspS (LAJ60_01920).
  L-Glutamate => L-Glutamyl-tRNA(Glu). tRNA(Glu) + L-Glutamate + ATP <=> L-Glutamyl-tRNA(Glu) + Diphosphate + AMP (R05578, EC 6.1.1.17). Catalysed by glutamyl-tRNA synthetase: gltX (LAJ60_00825), gltX (LAJ60_00860).
  L-Serine => L-Seryl-tRNA(Sec). ATP + L-Serine + tRNA(Sec) <=> AMP + Diphosphate + L-Seryl-tRNA(Sec) (R08218, EC 6.1.1.11). Catalysed by seryl-tRNA synthetase: serS.

Other genes on the map
  LAJ60_06665: tRNA-Ala [K14218]
  LAJ60_03485: tRNA-Ala [K14218]
  LAJ60_04785: tRNA-Ala [K14218]
  LAJ60_06840: tRNA-Arg [K14219]
  LAJ60_00875: tRNA-Arg [K14219]
  LAJ60_01810: tRNA-Arg [K14219]
  LAJ60_02355: tRNA-Asn [K14220]
  LAJ60_01070: tRNA-Asp [K14221]
  LAJ60_02350: tRNA-Cys [K14222]
  LAJ60_08200: tRNA-Gln [K14223]
  LAJ60_03710: tRNA-Gln [K14223]
  LAJ60_02020: tRNA-Glu [K14224]
  LAJ60_06010: tRNA-Gly [K14225]
  LAJ60_00630: tRNA-Gly [K14225]
  LAJ60_07740: tRNA-His [K14226]
  LAJ60_03490: tRNA-Ile [K14227]
  LAJ60_04790: tRNA-Ile [K14227]
  LAJ60_02375: tRNA-Leu [K14228]
  LAJ60_00590: tRNA-Leu [K14228]
  LAJ60_04430: tRNA-Leu [K14228]
  LAJ60_01605: tRNA-Leu [K14228]
  LAJ60_05220: tRNA-Leu [K14228]
  LAJ60_02420: tRNA-Lys [K14229]
  LAJ60_01345: tRNA-Lys [K14229]
  LAJ60_03120: tRNA-Ile [K14230]
  LAJ60_03430: tRNA-Met [K14230]
  LAJ60_03470: tRNA-Met [K14230]
  LAJ60_04770: tRNA-Met [K14230]
  LAJ60_07685: tRNA-Phe [K14231]
  LAJ60_01820: tRNA-Pro [K14232]
  LAJ60_01760: tRNA-Pro [K14232]
  LAJ60_04720: tRNA-Ser [K14233]
  LAJ60_06880: tRNA-Ser [K14233]
  LAJ60_06860: tRNA-Ser [K14233]
  LAJ60_01060: tRNA-Ser [K14233]
  LAJ60_01545: tRNA-Thr [K14234]
  LAJ60_01590: tRNA-Thr [K14234]
  LAJ60_05065: tRNA-Thr [K14234]
  LAJ60_00640: tRNA-Trp [K14235]
  LAJ60_00625: tRNA-Tyr [K14236]
  LAJ60_01065: tRNA-Val [K14237]
  LAJ60_01780: tRNA-Val [K14237]
